2585119.3 (emmamglass/ProbioticsAndWomensHealth): Selenocompound metabolism
Organism: Alistipes dispar
6 reactions and 14 genes.
The model file names no subsystems; reactions are grouped by the subsystem or pathway that their identifiers have in BiGG, VMH, KEGG or MetaCyc, so a group may be only a fragment of its pathway.
Gene identifiers with a prefix, such as myn:MyAD_13165, appear to be sequence matches in KEGG and can belong to other species.

reaction | equation | compartment | EC | gene rule | PMID
Hydrogen selenide:NADP+ oxidoreductase | Selenite + 3 NADPH + 4 H+ <=> Selenide + 3 H2O + 3 NADP | cytosol | 1.8.1.-, 1.8.1.9 | myn:MyAD_13165 or tfa:BW733_11380 or ada:A5CPEGH6_09010 or mauu:NCTC10437_03774 | -
methaneselenol:NADP+ oxidoreductase | Methylselenic acid + 2 NADPH + 3 H+ <=> Methaneselenol + 2 H2O + 2 NADP | cytosol | 1.8.1.9 | myn:MyAD_13165 or tfa:BW733_11380 or ada:A5CPEGH6_09010 or mauu:NCTC10437_03774 | -
Selenomethionine methanethiol-lyase (deaminating) | Selenomethionine + H2O <=> Methaneselenol + NH3 + 2-Oxobutyrate | cytosol | 4.4.1.1, 4.4.1.11 | cbi:CLJ_B0032 | -
ATP:selenate adenylyltransferase | Selenate + ATP <=> PPi + Adenylylselenate | cytosol | 2.7.7.4 | tmo:TMO_0687 or rpa:RPA0753 or nja:NSJP_1464 or pmob:HG718_01310 or aol:S58_11700 or apai:APAC_2597 | -
Selenocystathionine L-homocysteine-lyase (deaminating) | Selenocystathionine + H2O <=> Selenohomocysteine + NH3 + Pyruvate | cytosol | 4.4.1.8 | ada:A5CPEGH6_10700 | -
5-methyltetrahydropteroyltri-L-glutamate:L-selenohomocysteine Se-methyltransferase | 5-Methyltetrahydropteroyltri-L-glutamate + Selenohomocysteine <=> Tetrahydropteroyltri-L-glutamate + Selenomethionine | cytosol | 2.1.1.13, 2.1.1.14 | daa:AKL17_2636 or ada:A5CPEGH6_06960 | -